Organism: Weissella coleopterorum. Proteins placed by automatic annotation (unreviewed entries).

Sub-pathway: carbamoyl phosphate from L-arginine
Step 1 of 2: arginine deiminase (EC 3.5.3.6). Genes: arcA (G7084_00670, A0A6G8AY84)
  L-arginine + H2O = L-citrulline + NH4(+) [RHEA:19597]

Pathway: L-arginine degradation via ADI pathway (amino-acid degradation) in Weissella coleopterorum.
